Pathway: Neuroactive ligand signaling - Epinephelus fuscoguttatus (brown-marbled grouper)
KEGG pathway efo04082
Organism: Epinephelus fuscoguttatus (brown-marbled grouper) (Eukaryotes > Animals > Fishes > other Teleostei)
Derived from the reference map by orthology, which does not show that the pathway is active here.
Class: Environmental Information Processing > Signaling molecules and interaction

[Interactions and regulation (reference wiring, genes placed by orthology)]
  L-Glutamate is linked to grm1a group (grm1a, grm1b, grm5b, grm5a), grm2b group (grm2b, grm2a, grm3, grm6a, grm6b, grm8a, 125891355 [GRM4], 125887005 [GRM8]), grin3a group (grin3a, grin3bb, grin3ba, grin1b, grin1a, grin2aa, grin2bb, grin2ca, grin2db, grin2da, 125879891 [GRIN2B], 125880530 [GRIN2C]), gria1a group (gria1a, gria1b, gria2b, gria3b, gria3a, gria4a, gria4b, 125885624 [GRIA2]), grik1a group (grik1a, grik2, grik3, grik4, grik5, 125889210 [GRIK1], 125897199 [GRIK2], 125905328 [GRIK5]) and slc1a1 group (slc1a1, slc1a2a, hsd17b14, slc1a2b, slc1a3a, slc1a6, slc1a7b, slc1a8a, slc1a8b, slc1a7a, 125905819 [SLC1A3], 125901845 [SLC1A6]) (relation type not given).
  grm1a group activates 125878622 [GNAQ]/125889894 [GNAQ]/125896475 [GNAQ] and gnas/125896049 [GNAS].
  125878622 [GNAQ]/125889894 [GNAQ]/125896475 [GNAQ] activates plcb3 group (plcb3, plcb1l, plcb2, 125897181 [PLCB], 125903538 [PLCB]).
  plcb3 group is linked to prkcab group (prkcab, prkcaa, prkcg, 125878776 [PRKCB], 125885732 [PRKCB]) via Diacylglycerol.
  gnas/125896049 [GNAS] activates adcy2a group (adcy2a, adcy2b, adcy3a, adcy5, adcy7, adcy8, adcy9a, 125895322 [ADCY1], 125902213 [ADCY1], 125896844 [ADCY3], 125891083 [ADCY6], 125891397 [ADCY6], 125885131 [ADCY8], si:dkey-206f10.1, 125879469 [ADCY9]).
  adcy2a group is linked to prkacaa group (prkacaa, prkacab, prkacba, prkacbb) via 3',5'-Cyclic AMP.
  grm2b group activates gnb5a group (gnb5a, gnb5b, gnai1, gnai3, gnai2b, gnao1b, gnao1a, gnb1b, gnb2, gnb3a, gnb3b, gng3, gng10, gngt1, gngt2b, gng13b, gng12b, gng12a, gng8, 125887053 [GNAI], 125887371 [GNAI], 125891763 [GNB1], 125903373 [GNG4], si:dkey-204f11.64, 125895547 [GNG5], 125902317 [GNG5], 125901071 [GNG7], si:ch211-286b5.5, 125885740 [GNG13], 125879032 [GNG12]).
  gnb5a group inhibits adcy2a group.
  Calcium cation/Sodium cation is linked to grin3a group (relation type not given).
  Sodium cation is linked to gria1a group (relation type not given).
  L-Adrenaline/L-Noradrenaline is linked to adra1d/adra1aa/adra1ab, adrb1/adrb2a/125898214 [ADRB2], adra2a group (adra2a, adra2b, adra2c, adra2db, 125903627 [ADRA2A], 125905555 [ADRA2B], 125884052 [ADRA2C], 125901618 [ADRA2C]) and slc6a2 (relation type not given).
  adra1d/adra1aa/adra1ab activates gna11b group (gna11b, 125878622 [GNAQ], 125889894 [GNAQ], 125896475 [GNAQ]).
  gna11b group activates plcb3 group.
  adra2a group activates gnb5a group.
  adrb1/adrb2a/125898214 [ADRB2] activates gnas/125896049 [GNAS].
  L-Adrenaline/L-Noradrenaline is linked to 125879532 [SLC18A1_2] (relation type not given).
  Sodium cation/Calcium cation is linked to grik1a group (relation type not given).
  L-Glutamate is linked to slc17a7a group (slc17a7a, slc17a8, slc17a6b, 125880615 [SLC17A6_7_8], 125886858 [SLC17A6_7_8]) (relation type not given).
  Histamine is linked to hrh1 and hrh2a/hrh2b (relation type not given).
  hrh2a/hrh2b activates gnas/125896049 [GNAS].
  hrh1 activates gna11b group.
  Histamine is linked to 125879532 [SLC18A1_2] (relation type not given).
  4-Aminobutanoate is linked to gabbr1a group (gabbr1a, gabbr1b, gabbr2, 125892995 [GABBR]), gabra6a group (gabra6a, gabra4, gabra5, gabra1, gabra6b, gabra3, gabra2a, gabrb2a, gabrb3, gabrb1, gabrd, gabrg2, gabrg1, gabrb4, 125884752 [GABRA], 125894783 [GABRA], 125884751 [GABRB], 125898083 [GABRB], 125885047 [GABRG], 125895696 [GABRG]) and slc6a1l group (slc6a1l, slc6a1a, slc6a1b, slc6a11b, 125902607 [SLC6A13]) (relation type not given).
  gabbr1a group activates gnb5a group.
  Glycine is linked to glra1 group (glra1, glrbb, glra3, 125885710 [GLRB]) and slc6a5/slc6a9 (relation type not given).
  Cl- is linked to glra1 group (relation type not given).
  4-Aminobutanoate is linked to 125891957 [SLC32A] (relation type not given).
  ATP/ADP/UTP is linked to p2ry4 group (p2ry4, 125891884 [P2RY1], 125889235 [P2RY2], si:dkey-6n21.13, 125889447 [P2RY6]) (relation type not given).
  p2ry4 group activates gna11b group.
  Acetylcholine is linked to chrm3b group (chrm3b, chrm3a, chrm5a, 125896720 [CHRM5]), chrm2a group (chrm2a, chrm4a, chrm4b, 125887449 [CHRM2]) and chrna3 group (chrna3, chrnb5a, chrnb2, chrnb4, chrna6, 125892132 [CHRNA4], 125906047 [CHRNA7], 125894338 [CHRNB2], 125894907 [CHRNA6]) (relation type not given).
  chrm2a group activates gnb5a group.
  chrm3b group activates gna11b group.
  Glycine is linked to 125891957 [SLC32A] (relation type not given).
  ADP/UDP-glucose is linked to 125888560 [P2RY13]/125888748 [P2RY13]/125889465 [P2RY12] (relation type not given).
  125888560 [P2RY13]/125888748 [P2RY13]/125889465 [P2RY12] activates gnb5a group.
  ATP is linked to p2rx2 group (p2rx2, p2rx3b, p2rx3a, p2rx4b, p2rx5, 125888845 [P2RX5]) (relation type not given).
  ATP is linked to adora1b/125880466 [ADORA1]/125900825 [ADORA3] (relation type not given).
  adora1b/125880466 [ADORA1]/125900825 [ADORA3] activates gnas/125896049 [GNAS].
  Adenosine is linked to adora2aa/adora2ab/adora2b (relation type not given).
  adora2aa/adora2ab/adora2b activates gnb5a group.
  Sodium cation/Calcium cation is linked to p2rx2 group (relation type not given).
  ache/125882473 [ACHE] is linked to chata/125881098 [CHAT] via Choline.
  chata/125881098 [CHAT] is linked to slc18a3b/slc18a3a via Acetylcholine.
  Sodium cation/Calcium cation is linked to chrna3 group (relation type not given).
  ATP is linked to slc17a9b/125891740 [SLC17A9] (relation type not given).
  Dopamine is linked to drd1a/drd1b/125886463 [DRD1], drd2a group (drd2a, drd2l, drd3, drd4b, drd4-rs, drd4a) and slc6a3 (relation type not given).
  drd1a/drd1b/125886463 [DRD1] activates 125878622 [GNAQ]/125889894 [GNAQ]/125896475 [GNAQ].
  drd2a group activates gnb5a group.
  gnb5a group inhibits adcy5.
  gnas/125896049 [GNAS] activates adcy5.
  adcy5 is linked to prkacaa group via 3',5'-Cyclic AMP.
  Dopamine is linked to 125879532 [SLC18A1_2] (relation type not given).
  asip2b/125900210 [AGRP] inhibits mc4r.
  mc4r activates gnas/125896049 [GNAS].
  pdyn activates ogfr group (ogfr, ogfrl1, oprd1b, oprd1a, oprk1, oprl1, oprm1, 125895394 [OGFR], 125881696 [OPRK1]).
  ogfr group activates gnb5a group.
  tac1/si:ch211-131k2.2 activates tacr1a/tacr1b.
  tacr1a/tacr1b activates gna11b group.
  Serotonin is linked to htr2cl1/htr2b/htr2aa, htr4 group (htr4, htr6, htr7c, si:dkey-247m21.3, 125883389 [HTR4], 125903153 [HTR7]), htr1aa group (htr1aa, htr1fa, htr1d, htr1b, htr1ab, htr5ab, 125897394 [HTR1], 125897529 [HTR1]), htr3a group (htr3a, 125879503 [HTR3], 125881115 [HTR3], 125881123 [HTR3], 125881279 [HTR3], 125881281 [HTR3], 125896039 [HTR3], 125896040 [HTR3], 125896227 [HTR3], 125896229 [HTR3]) and slc6a4a/slc6a4b (relation type not given).
  htr1aa group activates gnb5a group.
  htr4 group activates gnas/125896049 [GNAS].
  htr2cl1/htr2b/htr2aa activates gna11b group.
  tac1 activates tacr2.
  tacr2 activates gna11b group.
  tac3a activates tacr3l/tacr3a.
  tacr3l/tacr3a activates gna11b group.
  Sodium cation is linked to htr3a group (relation type not given).
  Serotonin is linked to 125879532 [SLC18A1_2] (relation type not given).

[Genes]
  125881098: choline O-acetyltransferase-like [K00623; EC 2.3.1.6]
  chata (125903176): choline O-acetyltransferase [K00623; EC 2.3.1.6]
  125882473: cAMP-regulated D2 protein [K01049; EC 3.1.1.7]
  ache (125884071): acetylcholinesterase [K01049; EC 3.1.1.7]
  prkcab (125880136): protein kinase C alpha type isoform X1 [K02677; EC 2.7.11.13]
  prkcaa (125883763): protein kinase C, alpha, a isoform X1 [K02677; EC 2.7.11.13]
  chrm2a (125882897): muscarinic acetylcholine receptor M2 [K04130]
  125887449: muscarinic acetylcholine receptor M2 [K04130]
  chrm3b (125881193): muscarinic acetylcholine receptor M3 [K04131]
  chrm3a (125903803): muscarinic acetylcholine receptor M3 [K04131]
  chrm4a (125885083): muscarinic acetylcholine receptor M4 [K04132]
  chrm4b (125887853): muscarinic acetylcholine receptor M4 [K04132]
  125896720: muscarinic acetylcholine receptor M5 [K04133]
  chrm5a (125900420): muscarinic acetylcholine receptor M5 [K04133]
  adra1aa (125890337): adrenergic receptor alpha-1A [K04135]
  adra1ab (125905516): adrenergic receptor alpha-1A [K04135]
  adra1d (125886512): adrenergic receptor alpha-1D [K04137]
  adra2a (125886339): adrenergic receptor alpha-2A [K04138]
  125903627: adrenergic receptor alpha-2A [K04138]
  adra2b (125890596): adrenergic receptor alpha-2B [K04139]
  125905555: adrenergic receptor alpha-2B [K04139]
  125884052: adrenergic receptor alpha-2C [K04140]
  adra2c (125885644): adrenergic receptor alpha-2C [K04140]
  adra2db (125894925): adrenergic receptor alpha-2C [K04140]
  125901618: adrenergic receptor alpha-2C [K04140]
  adrb1 (125881205): adrenergic receptor beta-1 [K04141]
  adrb2a (125894634): adrenergic receptor beta-2 [K04142]
  125898214: adrenergic receptor beta-2 [K04142]
  125886463: dopamine receptor D1 [K04144]
  drd1a (125894851): dopamine receptor D1 [K04144]
  drd1b (125898482): dopamine receptor D1 [K04144]
  drd2a (125888316): dopamine receptor D2 [K04145]
  drd2l (125893354): dopamine receptor D2 [K04145]
  drd3 (125882182): dopamine receptor D3 [K04146]
  drd4b (125881073): dopamine receptor D4 [K04147]
  drd4-rs (125882734): dopamine receptor D4 [K04147]
  drd4a (125886752): dopamine receptor D4 [K04147]
  hrh1 (125896438): histamine receptor H1 [K04149]
  hrh2a (125894960): histamine receptor H2 [K04150]
  hrh2b (125898858): histamine receptor H2 [K04150]
  htr1aa (125889990): 5-hydroxytryptamine receptor 1 [K04153]
  125897394: 5-hydroxytryptamine receptor 1 [K04153]
  125897529: 5-hydroxytryptamine receptor 1 [K04153]
  htr1fa (125899462): 5-hydroxytryptamine receptor 1 [K04153]
  htr1d (125900440): 5-hydroxytryptamine receptor 1 [K04153]
  htr1b (125901161): 5-hydroxytryptamine receptor 1 [K04153]
  htr1ab (125906361): 5-hydroxytryptamine receptor 1 [K04153]
  htr2cl1 (125884387): 5-hydroxytryptamine receptor 2 [K04157]
  htr2b (125895716): 5-hydroxytryptamine receptor 2 [K04157]
  htr2aa (125899972): 5-hydroxytryptamine receptor 2 [K04157]
  si:dkey-247m21.3 (125878588): 5-hydroxytryptamine receptor 4 [K04160]
  125883389: 5-hydroxytryptamine receptor 4 [K04160]
  htr4 (125894811): 5-hydroxytryptamine receptor 4 [K04160]
  htr5ab (125881800): 5-hydroxytryptamine receptor 5 [K04161]
  htr6 (125891933): 5-hydroxytryptamine receptor 6 [K04162]
  htr7c (125891000): 5-hydroxytryptamine receptor 7 [K04163]
  125903153: 5-hydroxytryptamine receptor 7 [K04163]
  mc4r (125881507): melanocortin 4 receptor [K04202]
  oprd1b (125893888): delta-type opioid receptor [K04213]
  oprd1a (125904184): delta-type opioid receptor [K04213]
  125881696: kappa-type opioid receptor [K04214]
  oprk1 (125901959): kappa-type opioid receptor [K04214]
  oprm1 (125903781): mu-type opioid receptor [K04215]
  oprl1 (125891284): nociceptin receptor [K04216]
  tacr1a (125890004): tachykinin receptor 1 [K04222]
  tacr1b (125906330): tachykinin receptor 1 [K04222]
  tacr2 (125881993): tachykinin receptor 2 [K04223]
  tacr3l (125885980): tachykinin receptor 3 [K04224]
  tacr3a (125886307): tachykinin receptor 3 [K04224]
  125880466: adenosine receptor A1-like [K04265]
  adora1b (125892331): adenosine receptor A1b [K04265]
  adora2aa (125889716): adenosine receptor A2a [K04266]
  adora2ab (125906230): adenosine receptor A2a [K04266]
  adora2b (125898278): adenosine receptor A2b [K04267]
  125900825: adenosine receptor A3 [K04268]
  125889235: P2Y purinoceptor 2 [K04269]
  125891884: P2Y purinoceptor 1-like [K04270]
  si:dkey-6n21.13 (125884086): P2Y purinoceptor 4 [K04271]
  p2ry4 (125894836): P2Y purinoceptor 4 [K04271]
  125889447: P2Y purinoceptor 6 [K04272]
  125889465: P2Y purinoceptor 12 [K04298]
  prkacaa (125879778): protein kinase, cAMP-dependent, catalytic, alpha, genome duplicate a isoform X1 [K04345; EC 2.7.11.11]
  prkacab (125885389): cAMP-dependent protein kinase catalytic subunit alpha [K04345; EC 2.7.11.11]
  prkacba (125895468): protein kinase, cAMP-dependent, catalytic, beta a isoform X1 [K04345; EC 2.7.11.11]
  prkacbb (125902200): protein kinase, cAMP-dependent, catalytic, beta b [K04345; EC 2.7.11.11]
  125879032: guanine nucleotide-binding protein G(I)/G(S)/G(O) subunit gamma-12 [K04347]
  gng12b (125896143): guanine nucleotide-binding protein G(I)/G(S)/G(O) subunit gamma-7 [K04347]
  gng12a (125902606): guanine nucleotide-binding protein G(I)/G(S)/G(O) subunit gamma-12a [K04347]
  gnao1b (125881316): guanine nucleotide-binding protein G(o) subunit alpha [K04534]
  gnao1a (125887937): guanine nucleotide-binding protein G(o) subunit alpha [K04534]
  gnb1b (125887208): guanine nucleotide-binding protein G(I)/G(S)/G(T) subunit beta-1 [K04536]
  125891763: guanine nucleotide-binding protein G(I)/G(S)/G(T) subunit beta-1 [K04536]
  gnb2 (125898944): guanine nucleotide-binding protein G(I)/G(S)/G(T) subunit beta-2 [K04537]
  gnb5a (125886867): guanine nucleotide-binding protein subunit beta-5 [K04539]
  gnb5b (125902882): guanine nucleotide-binding protein subunit beta-5 [K04539]
  gng3 (125899042): guanine nucleotide-binding protein G(I)/G(S)/G(O) subunit gamma-3 [K04540]
  125903373: guanine nucleotide-binding protein G(I)/G(S)/G(O) subunit gamma-4 [K04541]
  si:dkey-204f11.64 (125878885): guanine nucleotide-binding protein G(I)/G(S)/G(O) subunit gamma-5 [K04542]
  125895547: guanine nucleotide-binding protein G(I)/G(S)/G(O) subunit gamma-5 [K04542]
  125902317: guanine nucleotide-binding protein G(I)/G(S)/G(O) subunit gamma-5 [K04542]
  125901071: guanine nucleotide-binding protein G(I)/G(S)/G(O) subunit gamma-7 [K04543]
  gng8 (125898332): guanine nucleotide-binding protein G(I)/G(S)/G(O) subunit gamma-8 [K04544]
  gng10 (125878632): guanine nucleotide-binding protein G(I)/G(S)/G(O) subunit gamma-10 [K04545]
  si:ch211-286b5.5 (125886079): guanine nucleotide-binding protein G(I)/G(S)/G(O) subunit gamma-10 [K04545]
  gng13b (125879330): guanine nucleotide-binding protein G(I)/G(S)/G(O) subunit gamma-13 [K04547]
  125885740: guanine nucleotide-binding protein G(I)/G(S)/G(O) subunit gamma-13 [K04547]
  gngt1 (125905135): guanine nucleotide-binding protein G(T) subunit gamma-T1 [K04548]
  gngt2b (125880745): guanine nucleotide-binding protein G(I)/G(S)/G(O) subunit gamma-T2 [K04549]
  grm1a (125896647): metabotropic glutamate receptor 1 isoform X1 [K04603]
  grm1b (125900357): metabotropic glutamate receptor 1b isoform X1 [K04603]
  grm5b (125889366): metabotropic glutamate receptor 5 [K04604]
  grm5a (125898723): metabotropic glutamate receptor 5 [K04604]
  grm2b (125893680): metabotropic glutamate receptor 2 [K04605]
  grm2a (125896602): metabotropic glutamate receptor 2 [K04605]
  grm3 (125887212): metabotropic glutamate receptor 3 [K04606]
  125891355: metabotropic glutamate receptor 4-like [K04607]
  grm6a (125892362): metabotropic glutamate receptor 6 [K04608]
  grm6b (125894556): metabotropic glutamate receptor 6 [K04608]
  grm8a (125882854): metabotropic glutamate receptor 8 [K04610]
  125887005: metabotropic glutamate receptor 8 [K04610]
  gabbr1a (125892689): gamma-aminobutyric acid type B receptor [K04615]
  125892995: gamma-aminobutyric acid type B receptor [K04615]
  gabbr1b (125904635): gamma-aminobutyric acid type B receptor [K04615]
  gabbr2 (125905179): gamma-aminobutyric acid type B receptor [K04615]
  gnai1 (125882909): guanine nucleotide-binding protein G(i) subunit alpha [K04630]
  125887053: guanine nucleotide-binding protein G(i) subunit alpha [K04630]
  125887371: guanine nucleotide-binding protein G(i) subunit alpha [K04630]
  gnai3 (125891390): guanine nucleotide-binding protein G(i) subunit alpha [K04630]
  gnai2b (125892236): guanine nucleotide-binding protein G(i) subunit alpha [K04630]
  gnas (125891960): guanine nucleotide-binding protein G(s) subunit alpha [K04632]
  125896049: guanine nucleotide-binding protein G(s) subunit alpha [K04632]
  125878622: guanine nucleotide-binding protein G(q) subunit alpha-like [K04634]
  125889894: guanine nucleotide-binding protein G(q) subunit alpha [K04634]
  125896475: guanine nucleotide-binding protein G(q) subunit alpha isoform X1 [K04634]
  gna11b (125900696): guanine nucleotide-binding protein subunit alpha-11 [K04635]
  chrna3 (125880589): nicotinic acetylcholine receptor alpha-3 [K04805]
  125892132: nicotinic acetylcholine receptor alpha-4 [K04806]
  chrna6 (125886409): nicotinic acetylcholine receptor alpha-6 [K04808]
  125894907: nicotinic acetylcholine receptor alpha-6 [K04808]
  125906047: neuronal acetylcholine receptor subunit alpha-7-like [K04809]
  chrnb5a (125885543): nicotinic acetylcholine receptor beta-2 [K04813]
  chrnb2 (125892947): nicotinic acetylcholine receptor beta-2 [K04813]
  125894338: nicotinic acetylcholine receptor beta-2 [K04813]
  chrnb4 (125902619): nicotinic acetylcholine receptor beta-4 [K04815]
  125879503: zinc-activated ligand-gated ion channel-like isoform X1 [K04819]
  125881115: 5-hydroxytryptamine receptor 3A-like [K04819]
  125881123: 5-hydroxytryptamine receptor 3A-like isoform X1 [K04819]
  125881279: LOW QUALITY PROTEIN: 5-hydroxytryptamine receptor 3A-like [K04819]
  125881281: 5-hydroxytryptamine receptor 3A-like [K04819]
  125896039: 5-hydroxytryptamine receptor 3A-like [K04819]
  125896040: 5-hydroxytryptamine receptor 3A-like [K04819]
  125896227: 5-hydroxytryptamine receptor 3A-like [K04819]
  125896229: 5-hydroxytryptamine receptor 3A-like [K04819]
  htr3a (125898602): 5-hydroxytryptamine receptor 3A [K04819]
  slc6a1l (125882516): solute carrier family 6 (neurotransmitter transporter, GABA) member 1 [K05034]
  slc6a1a (125891753): solute carrier family 6 (neurotransmitter transporter, GABA) member 1 [K05034]
  slc6a1b (125896429): solute carrier family 6 (neurotransmitter transporter, GABA) member 1 [K05034]
  slc6a2 (125904021): solute carrier family 6 (neurotransmitter transporter, noradrenalin) member 2 [K05035]
  slc6a3 (125893853): solute carrier family 6 (neurotransmitter transporter, dopamine) member 3 [K05036]
  slc6a4a (125888952): solute carrier family 6 (neurotransmitter transporter, serotonin) member 4 [K05037]
  slc6a4b (125890528): solute carrier family 6 (neurotransmitter transporter, serotonin) member 4 [K05037]
  slc6a5 (125879967): solute carrier family 6 (neurotransmitter transporter, glycine) member 5/9 [K05038]
  slc6a9 (125902435): solute carrier family 6 (neurotransmitter transporter, glycine) member 5/9 [K05038]
  slc6a11b (125896423): solute carrier family 6 (neurotransmitter transporter, GABA) member 11 [K05044]
  125902607: sodium- and chloride-dependent GABA transporter 2-like [K05046]
  125884752: gamma-aminobutyric acid receptor subunit alpha [K05175]
  gabra6a (125894071): gamma-aminobutyric acid receptor subunit alpha [K05175]
  gabra4 (125894736): gamma-aminobutyric acid receptor subunit alpha [K05175]
  125894783: gamma-aminobutyric acid receptor subunit alpha [K05175]
  gabra5 (125895695): gamma-aminobutyric acid receptor subunit alpha [K05175]
  gabra1 (125898084): gamma-aminobutyric acid receptor subunit alpha [K05175]
  gabra6b (125898087): gamma-aminobutyric acid receptor subunit alpha [K05175]
  gabra3 (125899018): gamma-aminobutyric acid receptor subunit alpha [K05175]
  gabra2a (125900961): gamma-aminobutyric acid receptor subunit alpha [K05175]
  125884751: gamma-aminobutyric acid receptor subunit beta [K05181]
  gabrb2a (125894070): gamma-aminobutyric acid receptor subunit beta [K05181]
  gabrb3 (125895693): gamma-aminobutyric acid receptor subunit beta [K05181]
  125898083: gamma-aminobutyric acid receptor subunit beta [K05181]
  gabrb1 (125900959): gamma-aminobutyric acid receptor subunit beta [K05181]
  gabrd (125891758): gamma-aminobutyric acid receptor subunit delta [K05184]
  125885047: gamma-aminobutyric acid receptor subunit gamma [K05186]
  125895696: gamma-aminobutyric acid receptor subunit gamma [K05186]
  gabrg2 (125898088): gamma-aminobutyric acid receptor subunit gamma [K05186]
  gabrg1 (125900967): gamma-aminobutyric acid receptor subunit gamma [K05186]
  gabrb4 (125899017): gamma-aminobutyric acid receptor subunit theta [K05192]
  glra1 (125894089): glycine receptor alpha-1 [K05193]
  glra3 (125884097): glycine receptor alpha-3 [K05195]
  125885710: glycine receptor beta [K05196]
  glrbb (125894033): glycine receptor beta [K05196]
  gria1a (125894469): glutamate receptor 1 [K05197]
  gria1b (125898742): glutamate receptor 1 [K05197]
  125885624: glutamate receptor 2 [K05198]
  gria2b (125894022): glutamate receptor 2 [K05198]
  gria3b (125894343): glutamate receptor 3 [K05199]
  gria3a (125897766): glutamate receptor 3 [K05199]
  gria4a (125888348): glutamate receptor 4 [K05200]
  gria4b (125898956): glutamate receptor 4 [K05200]
  125889210: glutamate receptor, ionotropic kainate 1 [K05201]
  grik1a (125898658): glutamate receptor, ionotropic kainate 1 [K05201]
  grik2 (125892838): glutamate receptor, ionotropic kainate 2 [K05202]
  125897199: glutamate receptor, ionotropic kainate 2 [K05202]
  grik3 (125892778): glutamate receptor, ionotropic kainate 3 [K05203]
  grik4 (125888609): glutamate receptor, ionotropic kainate 4 [K05204]
  grik5 (125893261): glutamate receptor, ionotropic kainate 5 [K05205]
  125905328: glutamate receptor, ionotropic kainate 5 [K05205]
  grin1b (125890858): glutamate receptor ionotropic, NMDA 1 [K05208]
  grin1a (125906254): glutamate receptor ionotropic, NMDA 1 [K05208]
  grin2aa (125879255): glutamate receptor ionotropic, NMDA 2A [K05209]
  125879891: glutamate receptor ionotropic, NMDA 2B [K05210]
  grin2bb (125886052): glutamate receptor ionotropic, NMDA 2B [K05210]
  grin2ca (125879674): glutamate receptor ionotropic, NMDA 2C [K05211]
  125880530: glutamate receptor ionotropic, NMDA 2C [K05211]
  grin2db (125893702): glutamate receptor ionotropic, NMDA 2D [K05212]
  grin2da (125905067): glutamate receptor ionotropic, NMDA 2D [K05212]
  grin3a (125878603): glutamate receptor ionotropic, NMDA 3A [K05213]
  grin3bb (125895767): glutamate receptor ionotropic, NMDA 3B [K05214]
  grin3ba (125901448): glutamate receptor ionotropic, NMDA 3B [K05214]
  p2rx2 (125890640): P2X purinoceptor 2 [K05216]
  p2rx3b (125885800): P2X purinoceptor 3 [K05217]
  p2rx3a (125894436): P2X purinoceptor 3 [K05217]
  p2rx4b (125889717): P2X purinoceptor 4 [K05218]
  125888845: P2X purinoceptor 5 [K05219]
  p2rx5 (125898500): P2X purinoceptor 5 [K05219]
  125900210: agouti related protein [K05231]
  asip2b (125901690): agouti related protein [K05231]
  tac1 (125905025): tachykinin 1 [K05239]
  tac3a (125891558): tachykinin 3 [K05240]
  si:ch211-131k2.2 (125880595): tachykinin 4 [K05241]
  slc1a1 (125884079): solute carrier family 1 (neuronal/epithelial high affinity glutamate transporter), member 1 [K05612]
  slc1a2a (125879863): solute carrier family 1 (glial high affinity glutamate transporter), member 2 [K05613]
  hsd17b14 (125880058): solute carrier family 1 (glial high affinity glutamate transporter), member 2 [K05613]
  slc1a2b (125887593): solute carrier family 1 (glial high affinity glutamate transporter), member 2 [K05613]
  slc1a3a (125890183): solute carrier family 1 (glial high affinity glutamate transporter), member 3 [K05614]
  125905819: solute carrier family 1 (glial high affinity glutamate transporter), member 3 [K05614]
  slc1a6 (125895493): solute carrier family 1 (high affinity glutamate/aspartate transporter), member 6 [K05617]
  125901845: solute carrier family 1 (high affinity glutamate/aspartate transporter), member 6 [K05617]
  slc1a7b (125895303): solute carrier family 1 (glutamate transporter), member 7 [K05618]
  slc1a8a (125895983): solute carrier family 1 (glutamate transporter), member 7 [K05618]
  slc1a8b (125901241): solute carrier family 1 (glutamate transporter), member 7 [K05618]
  slc1a7a (125902065): solute carrier family 1 (glutamate transporter), member 7 [K05618]
  plcb3 (125883527): 1-phosphatidylinositol 4,5-bisphosphate phosphodiesterase beta-3 [K05858; EC 3.1.4.11]
  125897181: phosphatidylinositol phospholipase C, beta [K05858; EC 3.1.4.11]
  plcb1l (125897182): phosphatidylinositol phospholipase C, beta [K05858; EC 3.1.4.11]
  plcb2 (125901307): 1-phosphatidylinositol 4,5-bisphosphate phosphodiesterase beta-2 [K05858; EC 3.1.4.11]
  125903538: phosphatidylinositol phospholipase C, beta [K05858; EC 3.1.4.11]
  gnb3a (125893148): guanine nucleotide-binding protein G(I)/G(S)/G(T) subunit beta-3 [K07825]
  gnb3b (125904675): guanine nucleotide-binding protein G(I)/G(S)/G(T) subunit beta-3 [K07825]
  125895322: adenylate cyclase type 1-like isoform X1 [K08041; EC 4.6.1.1]
  125902213: adenylate cyclase type 1-like isoform X1 [K08041; EC 4.6.1.1]
  adcy2a (125893938): adenylate cyclase type 2 isoform X1 [K08042; EC 4.6.1.1]
  adcy2b (125904538): adenylate cyclase type 2b isoform X1 [K08042; EC 4.6.1.1]
  adcy3a (125892836): adenylate cyclase type 3 isoform X1 [K08043; EC 4.6.1.1]
  125896844: adenylate cyclase type 3-like [K08043; EC 4.6.1.1]
  adcy5 (125899619): adenylate cyclase type 5 isoform X1 [K08045; EC 4.6.1.1]
  125891083: adenylate cyclase type 6-like [K08046; EC 4.6.1.1]
  125891397: adenylate cyclase type 6-like [K08046; EC 4.6.1.1]
  adcy7 (125878880): adenylate cyclase type 7 isoform X1 [K08047; EC 4.6.1.1]
  125885131: adenylate cyclase type 8-like [K08048; EC 4.6.1.1]
  si:dkey-206f10.1 (125896955): adenylate cyclase type 8 [K08048; EC 4.6.1.1]
  adcy8 (125902262): adenylate cyclase type 8 isoform X1 [K08048; EC 4.6.1.1]
  125879469: adenylate cyclase type 9-like [K08049; EC 4.6.1.1]
  adcy9a (125883662): adenylate cyclase type 9 isoform X1 [K08049; EC 4.6.1.1]
  125879532: synaptic vesicular amine transporter-like [K08155]
  125888560: P2Y purinoceptor 13-like [K08388]
  125888748: P2Y purinoceptor 13-like [K08388]
  slc17a7a (125880032): MFS transporter, ACS family, solute carrier family 17 (sodium-dependent inorganic phosphate cotransporter), member 6/7/8 [K12302]
  125880615: MFS transporter, ACS family, solute carrier family 17 (sodium-dependent inorganic phosphate cotransporter), member 6/7/8 [K12302]
  125886858: MFS transporter, ACS family, solute carrier family 17 (sodium-dependent inorganic phosphate cotransporter), member 6/7/8 [K12302]
  slc17a8 (125887343): MFS transporter, ACS family, solute carrier family 17 (sodium-dependent inorganic phosphate cotransporter), member 6/7/8 [K12302]
  slc17a6b (125900598): MFS transporter, ACS family, solute carrier family 17 (sodium-dependent inorganic phosphate cotransporter), member 6/7/8 [K12302]
  125891740: MFS transporter, ACS family, solute carrier family 17 (sodium-dependent inorganic phosphate cotransporter), member 9 [K12303]
  slc17a9b (125891767): MFS transporter, ACS family, solute carrier family 17 (sodium-dependent inorganic phosphate cotransporter), member 9 [K12303]
  125884984: high-affinity choline transporter 1-like [K14387]
  125886561: high-affinity choline transporter 1-like [K14387]
  125894003: high-affinity choline transporter 1-like [K14387]
  slc18a3b (125881112): MFS transporter, DHA1 family, solute carrier family 18 (vesicular acetylcholine transporter), member A3 [K14636]
  slc18a3a (125903546): MFS transporter, DHA1 family, solute carrier family 18 (vesicular acetylcholine transporter), member A3 [K14636]
  125891957: vesicular inhibitory amino acid transporter-like [K15015]
  pdyn (125892044): proenkephalin B (prodynorphin) [K15840]
  125878776: classical protein kinase C beta type [K19662; EC 2.7.11.13]
  125885732: classical protein kinase C beta type [K19662; EC 2.7.11.13]
  prkcg (125893640): protein kinase C alpha type [K19663; EC 2.7.11.13]
  ogfr (125892303): opioid growth factor receptor [K27951]
  125895394: opioid growth factor receptor [K27951]
  ogfrl1 (125903720): opioid growth factor receptor [K27951]
